Leucine biosynthesis

Organism: Juglans regia
Source: Plant Reactome R-JRE-1119540; GO: L-leucine biosynthetic process (GO:0009098)

Inferred computationally, by protein orthology, from the curated rice pathway; names of forms and residue numbers follow that pathway's proteins.

Part of: Amino acid biosynthesis

Steps, following the curated links (steps without a link are placed after those that make their inputs):

Step 1. 2-isopropylmalate synthase
Inputs: KIV + Ac-CoA + H2O
Outputs: 2-isopropylmalate + CoA-SH
Compartment: cytosol
Catalysed by: LOC108987587, 2-isopropylmalate synthase activity (EC 2.3.3.13)
Where:
  KIV = 3-methyl-2-oxobutanoate
  Ac-CoA = acetyl-CoA(4-)
  2-isopropylmalate = (2S)-2-isopropylmalate(2-)
  CoA-SH = coenzyme A(4-)
Follows, from another pathway: dihydroxy-acid dehydratase (in Valine biosynthesis)
Next: step 2

Step 2. 3-isopropylmalate dehydratase
Inputs: 2-isopropylmalate
Outputs: 3-isopropylmalate
Compartment: cytosol
Catalysed by: 3-isopropylmalate dehydratase, 3-isopropylmalate dehydratase activity (EC 4.2.1.33)
Where:
  3-isopropylmalate = (2R,3S)-3-isopropylmalate(2-)
  3-isopropylmalate dehydratase = any of LOC108980770, Homologues of 3-isopropylmalate dehydratase large subunit 2 (LOC_OS02G03260.1), LOC108997764
  Homologues of 3-isopropylmalate dehydratase large subunit 2 (LOC_OS02G03260.1) = any of Jr07_22300, LOC108981067, Jr07_22290, Jr07_22280
Next: step 3

Step 3. 3-isopropylmalate dehydrogenase
Inputs: 3-isopropylmalate + NAD+
Outputs: 2-isopropyl-3-oxosuccinate + NADH + H+
Compartment: cytosol
Catalysed by: 3-isopropylmalate dehydrogenase [mitochondrial matrix], 3-isopropylmalate dehydrogenase activity (EC 1.1.1.85)
Where:
  2-isopropyl-3-oxosuccinate = (2S)-2-isopropyl-3-oxosuccinate(2-)
  3-isopropylmalate dehydrogenase = any of Homologues of IDH (NAD) r2 (LOC_OS04G40310.1, Homologues of IDH (NAD) c (LOC_OS01G16900.1)
  Homologues of IDH (NAD) r2 (LOC_OS04G40310.1 = any of LOC108982735, Jr11_00660, Jr11_00670, Jr11_00650
  Homologues of IDH (NAD) c (LOC_OS01G16900.1) = any of LOC109013742, Jr04_04480

Step 4. Branched-chain amino acid aminotransferase
Inputs: KIC + L-Glu
Outputs: L-Leu + 2OG
Compartment: cytosol
Catalysed by: LOC109007327, branched-chain-amino-acid:2-oxoglutarate transaminase activity (EC 2.6.1.42)
Where:
  KIC = 4-methyl-2-oxopentanoate
  L-Glu = L-glutamate(1-)
  L-Leu = L-leucine zwitterion
  2OG = 2-oxoglutarate(2-)

Members (14): Jr04_04480, Jr07_22280, Jr07_22290, Jr07_22300, Jr11_00650, Jr11_00660, Jr11_00670, LOC108980770, LOC108981067, LOC108982735, LOC108987587, LOC108997764, LOC109007327, LOC109013742